A KEGG organism pathway
Organism: Odobenus rosmarus divergens (Pacific walrus) (Eukaryotes > Animals > Mammals > Carnivora) (part 1 of 2)
Projected from a reference pathway through KEGG orthologs, so not all of it need apply to this organism.

## Interactions and regulation (reference wiring, genes placed by orthology)
  Key: -> activation, -| inhibition, => induced expression, =| repressed expression, --- binding, -+- dissociation, ..> indirect effect, -/- lost interaction, ... state change.
  Protein --- UBA52/RPS27A/UBC
  PRNP -| the complex of PSMA6 group (PSMA6, PSMA2, PSMA4, PSMA7, PSMA8, PSMA5, PSMA1, PSMA3, PSMB6, PSMB7, PSMB3, PSMB2, PSMB5, PSMB1, PSMB4, 101383782 [PSMA1]) + PSMC2 group (PSMC2, PSMC1, PSMC4, PSMC6, PSMC3, PSMC5, PSMD2, PSMD1, PSMD3, PSMD9, PSMD12, PSMD11, PSMD6, PSMD7, PSMD13, PSMD4, PSMD14, PSMD8, ADRM1, SEM1)
  SOD1 -| the complex of PSMA6 group + PSMC2 group
  Amyloid beta protein 40/Amyloid beta protein 42 -| the complex of PSMA6 group + PSMC2 group
  HTT -| the complex of PSMA6 group + PSMC2 group
  TARDBP -> PSMA6 group (indirect effect)
  Amyloid beta protein 40/Amyloid beta protein 42 -> CHRM1/CHRM3/CHRM5; GRIN1 group (GRIN1, GRIN2A, GRIN2B, GRIN2C, GRIN2D)
  Amyloid beta protein 40/Amyloid beta protein 42 -> 101372426 [GRM5] (indirect effect)
  CHRM1/CHRM3/CHRM5 -> GNAQ
  GNAQ -> PLCB3 group (PLCB3, PLCB2, PLCB4, PLCB1, PLCG1)
  PLCB3 group -> Diacylglycerol; D-myo-Inositol 1,4,5-trisphosphate
  Diacylglycerol -> PRKCA/PRKCB/PRKCG
  PRKCA/PRKCB/PRKCG -| TRPC3
  D-myo-Inositol 1,4,5-trisphosphate -> ITPR1/ITPR2/ITPR3
  101372426 [GRM5] -> GNAQ
  Acetylcholine -> CHRM1/CHRM3/CHRM5
  UBE2L3 group (UBE2L3, UBE2L6, 101373045 [UBE2L3], 101381490 [UBE2L3], 101386538 [UBE2L3]) --- UBA52/RPS27A/UBC
  PRNP -> GRIN1 group (indirect effect)
  PSEN1/PSEN2 -> ITPR1/ITPR2/ITPR3; RYR1 group (RYR1, RYR2, RYR3, 101368222 [RYR2])
  VAPB -| ATF6
  ATF6 => DDIT3; HSPA5; XBP1
  UBA1/UBA7 --- UBA52/RPS27A/UBC
  L-Glutamate -> 101372426 [GRM5]; GRIN1 group; GRIA1 group (GRIA1, GRIA2, GRIA3, GRIA4)
  PDYN -> GRIN1 group
  HTT -/- DLG4
  DLG4 -> GRIN1 group
  PRKN -> PLCB3 group
  HTT -> ITPR1/ITPR2/ITPR3
  ATXN2L/ATXN2/ATXN3 -> ITPR1/ITPR2/ITPR3
  Calcium cation -> CALM2 group (CALM2, CALML6, CALM3, CALML3, CALML5, CALM1, CALML4, 101372085 [CALM], 101373722 [CALM], 101386691 [CALM])
  CALM2 group -> PPP3CA group (PPP3CA, PPP3CB, PPP3CC, PPP3R2, PPP3R1)
  PPP3CA group -> BAD (dephosphorylation)
  BAD -> 101386882 [CYC]/101386944 [CYC] (indirect effect)
  101386882 [CYC]/101386944 [CYC] -> CASP9
  CASP9 -> CASP3
  SOD1 -| HSPA5
  HSPA5 -| ATF6; ERN1; EIF2AK3
  ERN1 -> XBP1; TRAF2
  TRAF2 -> MAP3K5; 101382304 [CASP12]
  MAP3K5 -> MAP2K7
  MAP2K7 -> MAPK10/MAPK8/MAPK9 (phosphorylation)
  XBP1 => DDIT3
  EIF2AK3 -> EIF2S1
  EIF2S1 -> ATF4
  ATF4 => DDIT3
  Amyloid beta protein 40/Amyloid beta protein 42 -> CACNA1C group (CACNA1C, CACNA1D, CACNA1F, CACNA1S, 105758129 [CACNA1B]); CHRNA7; FAS
  FAS -> FADD
  FADD -> CASP8
  CASP8 -> BID
  BID -> BAX; BAK1
  PRNP -| CACNA1C group
  HTT -| STX1A
  STX1A -| CACNA1C group
  PRNP -| HSPA5
  HTT -> MAP3K10
  MAP3K10 -> MAP2K7 (phosphorylation)
  Rotenone -| NDUFV1 group (NDUFV1, NDUFV2, NDUFV3, NDUFA1, NDUFA2, NDUFA3, COXFA4L2, COXFA4, NDUFA5, NDUFA6, NDUFA7, NDUFA8, NDUFA9, NDUFA10, NDUFAB1, NDUFA11, NDUFA12, NDUFA13, NDUFB1, NDUFB2, NDUFB3, NDUFB4, NDUFB5, NDUFB6, NDUFB7, NDUFB8, NDUFB9, NDUFB10, NDUFB11, NDUFS1, NDUFS2, NDUFS3, NDUFS4, NDUFS5, NDUFS6, NDUFS7, NDUFS8, NDUFC1, 101372239 [NDUFV2], 101376526 [NDUFV2], 101380104 [NDUFV2], 101369899 [NDUFA1], 101385824 [NDUFA1], 105758207 [NDUFA3], 101364725 [NDUFA5], 101364889 [NDUFA5], 101377235 [NDUFA5], 105757340 [NDUFB1], 101378304 [NDUFC2])
  FASLG -> FAS
  1-Methyl-4-phenylpyridinium -| NDUFV1 group
  PINK1 -| NDUFV1 group
  TARDBP -| NDUFV1 group
  LRRK2 -> 101386882 [CYC]/101386944 [CYC] (indirect effect)
  HTT -/- the complex of HIP1 + IFT57 + CASP8
  the complex of HIP1 + IFT57 + CASP8 -> CASP3
  101382304 [CASP12] -> CASP3
  Maneb -| 101381163 [UQCRFS1] group (101381163 [UQCRFS1], 101364292 [CYC1], 101374005 [QCR1], 101363987 [QCR2], 101372183 [QCR6], 101377835 [QCR7], 101386810 [QCR8], 101377101 [QCR9], 101371164 [QCR10])
  SOD1 -| VDAC1; TOMM40L/TOMM40
  SOD1 -> Superoxide/Hydrogen peroxide (indirect effect)
  Amyloid beta protein 40/Amyloid beta protein 42 -| COX7A2L group (COX7A2L, 101380146 [COX4], 101385433 [COX4], 101379645 [COX5A], 101378456 [COX5B], 101368213 [COX6A], 101370880 [COX6A], 101380265 [COX6A], 101367693 [COX6B], 101374995 [COX6B], 101378760 [COX6B], 101383067 [COX6B], 101386797 [COX6B], 101362231 [COX6C], 101363251 [COX6C], 101380418 [COX6C], 101381368 [COX6C], 101375046 [COX7A], 101376242 [COX7A], 101384189 [COX7A], 101370574 [COX7B], 101371666 [COX7B], 101377905 [COX7B], 101383837 [COX7B], 101364208 [COX7C], 101365445 [COX7C], 101382755 [COX7C], 101366998 [COX8], 101371104 [COX8], 101380734 [COX8], 101381439 [COX8], 101384211 [COX8])
  HTT -| SDHA group (SDHA, SDHB, SDHC, SDHD, 101372902 [SDHC]); 101381163 [UQCRFS1] group
  BCL2 -| VDAC1
  HTRA2/101375505 [HTRA2] -| 101386882 [CYC]/101386944 [CYC]
  TRAP1 -| 101386882 [CYC]/101386944 [CYC]
  APAF1 -> CASP9
  PINK1 -/- PRKN
  PRKN -/- MFN1/MFN2
  Amyloid beta protein 40/Amyloid beta protein 42 -> PPID
  Amyloid beta protein 40/Amyloid beta protein 42 -| HSD17B10
  HSD17B10 -> VDAC1 group (VDAC1, SLC25A31, SLC25A4, SLC25A6, PPIF, VDAC2, VDAC3, 101367537 [SLC25A4S], 101371414 [SLC25A4S], 101374224 [SLC25A4S], 101374369 [VDAC3])
  VDAC1 group -> 101386882 [CYC]/101386944 [CYC] (indirect effect)
  PPID -> VDAC1 group
  PARK7 -/- BCL2L1
  BCL2L1 -/- BAX
  BAX -> 101386882 [CYC]/101386944 [CYC] (indirect effect)
  PRKN -/- BAX
  TNF -> TNFRSF1A/TNFRSF1B
  TNFRSF1A/TNFRSF1B -> DAXX
  DAXX -> MAP3K5
  MAP3K5 -> MAP2K3; MAP2K6 (phosphorylation)
  MAP2K3 -> MAPK13 group (MAPK13, MAPK14, MAPK11, MAPK12) (phosphorylation)
  MAP2K6 -> MAPK13 group (phosphorylation)
  OPTN -/- MAP1LC3B/MAP1LC3C/MAP1LC3A
  NEFL -| KIF5C group (KIF5C, KIF5A, KIF5B, KLC2, KLC1, KLC4, KLC3)
  the complex of TBK1 + TANK -> SMCR8 (phosphorylation)
  the complex of TBK1 + TANK -/- SQSTM1
  SQSTM1 -/- MAP1LC3B/MAP1LC3C/MAP1LC3A
  RAB1A -/- C9orf72
  C9orf72 -/- the complex of ULK1/ULK2 + ATG13 + ATG101
  the complex of ULK1/ULK2 + ATG13 + ATG101 -> the complex of BECN2/BECN1 + PIK3R4 (phosphorylation)
  AMBRA1 -> BECN2/BECN1 (phosphorylation)
  HTT -| BECN2/BECN1
  ATXN3 -/- BECN2/BECN1
  ALS2 -/- RAB5A
  ALS2 --- RAC1/101366544 [RAC1]
  PSEN1 -> GSK3B
  GSK3B -| KIF5C group (phosphorylation)
  NEFM -| KIF5C group
  NEFH -| KIF5C group
  MTOR -| ULK1/ULK2
  ATG101 -> RB1CC1 (phosphorylation)
  the complex of BECN2/BECN1 + PIK3R4 + NRBF2 + PIK3C3 + ATG14 -> 1-Phosphatidyl-1D-myo-inositol 3-phosphate
  1-Phosphatidyl-1D-myo-inositol 3-phosphate -> WIPI2/WIPI1; ZFYVE1
  ATG2A/ATG2B --- WIPI2/WIPI1
  Calcium cation -> PPP3CA group; CAPN1/CAPN2
  CAPN1/CAPN2 -> CDK5R1
  PPP3CA group -> GSK3B
  GSK3B -> MAPT (phosphorylation)
  MAPT -| TUBA8 group (TUBA8, TUBAL3, TUBA4A, 101366680 [TUBA], 101367064 [TUBA], 101367253 [TUBA], 101367544 [TUBA], 101367842 [TUBA], 101371240 [TUBA], 101380811 [TUBA]); TUBB group (TUBB, TUBB1, TUBB4B, TUBB6, TUBB4A, TUBB2B, 101362359 [TUBB], 101378226 [TUBB], 101380807 [TUBB], 101381892 [TUBB])
  CALM2 group -> CAMK2G group (CAMK2G, CAMK2D, CAMK2A, CAMK2B)
  CAMK2G group -> MAPT (phosphorylation)
  CDK5R1 -> MAPT (phosphorylation)
  PRNP -> GSK3B; CSNK2A2/CSNK2A1/CSNK2B
  CSNK2A2/CSNK2A1/CSNK2B -| KIF5C group (phosphorylation)
  HTT -> MAPK10/MAPK8/MAPK9
  MAPK10/MAPK8/MAPK9 -| KIF5C group (phosphorylation)
  FZD7 group (FZD7, FZD1, FZD2, FZD3, FZD4, FZD8, FZD5, FZD6, FZD9, FZD10) -> DVL1/DVL2/DVL3
  DVL1/DVL2/DVL3 -| GSK3B
  GSK3B -| CTNNB1 (phosphorylation)
  CDK5 -> MAPT (phosphorylation)
  SOD1 -| DNAH17 group (DNAH17, DNAH10, DNAH8, DNAH11, DNAH14, DNAH1, DNAH12, DNAH5, DNAH3, DNAH7, DNAH9, DNAH2, DNALI1, DNAI1, DNAI2, DNAL1, DNAL4, 101362274 [DNAH], 101362810 [DNAH], 101369415 [DNAH])
  Amyloid beta protein 40/Amyloid beta protein 42 -> AGER
  Amyloid beta protein 40/Amyloid beta protein 42 -> DKK4/DKK2/DKK1 (indirect effect)
  DKK4/DKK2/DKK1 -| WNT1 group (WNT1, WNT2, WNT2B, WNT3, WNT3A, WNT4, WNT5B, WNT5A, WNT6, WNT7A, WNT7B, WNT8B, WNT8A, WNT9B, WNT9A, WNT10B, WNT10A, WNT11, WNT16)
  WNT1 group -> the complex of LRP6/LRP5 + FZD7 group
  AGER -> HRAS group (HRAS, KRAS, NRAS, 101367134 [HRAS]); NOX1/CYBB/NOX4
  NOX1/CYBB/NOX4 -> Superoxide
  Superoxide -> RELA/NFKB1
  RELA/NFKB1 => NOS2; PTGS2; TNF; IL6; IL1A/IL1B; CSF1
  HRAS group -> ARAF/BRAF/RAF1
  ARAF/BRAF/RAF1 -> MAP2K1/MAP2K2 (phosphorylation)
  MAP2K1/MAP2K2 -> MAPK1/MAPK3 (phosphorylation)
  [Protein]-N(epsilon)-(carboxymethyl)lysine/[Protein]-N(epsilon)-(carboxyethyl)lysine/[Protein]-pyrraline -> AGER

## Genes
  WNT2 (101364222): protein Wnt-2 [K00182]
  WNT2B (101373643): protein Wnt-2b [K00182]
  SDHA (101382073): succinate dehydrogenase [ubiquinone] flavoprotein subunit, mitochondrial isoform X3 [K00234; EC 1.3.5.1]
  SDHB (101380075): succinate dehydrogenase [ubiquinone] iron-sulfur subunit, mitochondrial [K00235; EC 1.3.5.1]
  SDHC (101369754): succinate dehydrogenase cytochrome b560 subunit, mitochondrial isoform X1 [K00236]
  101372902: succinate dehydrogenase (ubiquinone) cytochrome b560 subunit [K00236]
  SDHD (101369783): succinate dehydrogenase [ubiquinone] cytochrome b small subunit, mitochondrial [K00237]
  WNT3 (101374826): proto-oncogene Wnt-3 [K00312]
  WNT3A (101381764): protein Wnt-3a [K00312]
  WNT4 (101365138): protein Wnt-4 isoform X1 [K00408]
  101381163: cytochrome b-c1 complex subunit Rieske, mitochondrial [K00411; EC 7.1.1.8]
  101364292: cytochrome c1, heme protein, mitochondrial [K00413]
  101374005: cytochrome b-c1 complex subunit 1, mitochondrial isoform X3 [K00414]
  101363987: cytochrome b-c1 complex subunit 2, mitochondrial [K00415]
  101372183: cytochrome b-c1 complex subunit 6, mitochondrial isoform X1 [K00416]
  101377835: cytochrome b-c1 complex subunit 7 [K00417]
  101386810: cytochrome b-c1 complex subunit 8 isoform X1 [K00418]
  101377101: cytochrome b-c1 complex subunit 9 isoform X1 [K00419]
  101371164: cytochrome b-c1 complex subunit 10 [K00420]
  GPX7 (101363994): glutathione peroxidase 7 [K00432; EC 1.11.1.9]
  GPX5 (101372122): epididymal secretory glutathione peroxidase isoform X1 [K00432; EC 1.11.1.9]
  GPX8 (101372556): probable glutathione peroxidase 8 isoform X1 [K00432; EC 1.11.1.9]
  GPX6 (101372614): glutathione peroxidase 6 [K00432; EC 1.11.1.9]
  GPX3 (101381179): glutathione peroxidase 3 [K00432; EC 1.11.1.9]
  GPX1 (101383185): glutathione peroxidase 1 [K00432; EC 1.11.1.9]
  GPX2 (101384545): glutathione peroxidase 2 [K00432; EC 1.11.1.9]
  101384879: glutathione peroxidase 1-like [K00432; EC 1.11.1.9]
  WNT5B (101364119): protein Wnt-5b [K00444]
  WNT5A (101378764): protein Wnt-5a isoform X1 [K00444]
  WNT6 (101374890): protein Wnt-6 [K00445]
  WNT7A (101381717): protein Wnt-7a [K00572]
  WNT7B (101386348): protein Wnt-7b isoform X1 [K00572]
  WNT8B (101365801): protein Wnt-8b [K00714]
  WNT8A (101370196): protein Wnt-8a [K00714]
  PIK3C3 (101365381): phosphatidylinositol 3-kinase catalytic subunit type 3 isoform X1 [K00914; EC 2.7.1.137]
  WNT9B (101375113): protein Wnt-9b [K01064]
  WNT9A (101377699): protein Wnt-9a [K01064]
  PLCG1 (101380728): 1-phosphatidylinositol 4,5-bisphosphate phosphodiesterase gamma-1 isoform X2 [K01116; EC 3.1.4.11]
  WNT10B (101370799): protein Wnt-10b [K01357]
  WNT10A (101375180): protein Wnt-10a [K01357]
  CAPN1 (101386731): calpain-1 catalytic subunit [K01367; EC 3.4.22.52]
  WNT11 (101386420): protein Wnt-11 [K01384]
  WNT16 (101381671): protein Wnt-16 [K01558]
  APAF1 (101383104): apoptotic protease-activating factor 1 isoform X1 [K02084]
  APC (101371790): adenomatous polyposis coli protein isoform X1 [K02085]
  APC2 (101372249): adenomatous polyposis coli protein 2 [K02085]
  CDK5 (101383507): cyclin-dependent-like kinase 5 isoform X1 [K02090; EC 2.7.11.22]
  CTNNB1 (101378737): catenin beta-1 isoform X1 [K02105]
  ATP5PB (101376811): ATP synthase F(0) complex subunit B1, mitochondrial [K02127]
  ATP5MC2 (101363343): ATP synthase F(0) complex subunit C2, mitochondrial isoform X2 [K02128]
  ATP5MC3 (101374909): ATP synthase F(0) complex subunit C3, mitochondrial [K02128]
  ATP5MC1 (101384384): ATP synthase F(0) complex subunit C1, mitochondrial isoform X1 [K02128]
  101363511: ATP synthase-coupling factor 6, mitochondrial [K02131]
  101368325: ATP synthase-coupling factor 6, mitochondrial-like [K02131]
  101370140: ATP synthase-coupling factor 6, mitochondrial-like [K02131]
  101370166: ATP synthase-coupling factor 6, mitochondrial-like [K02131]
  ATP5PF (101378690): ATP synthase-coupling factor 6, mitochondrial isoform X1 [K02131]
  101384422: ATP synthase-coupling factor 6, mitochondrial-like [K02131]
  ATP5F1A (101379937): ATP synthase subunit alpha, mitochondrial isoform X1 [K02132]
  ATP5F1B (101371290): ATP synthase subunit beta, mitochondrial [K02133; EC 7.1.2.2]
  ATP5F1D (101375723): ATP synthase subunit delta, mitochondrial isoform X1 [K02134]
  ATP5F1E (101366548): ATP synthase subunit epsilon, mitochondrial [K02135]
  ATP5F1C (101383079): ATP synthase subunit gamma, mitochondrial isoform X1 [K02136]
  ATP5PO (101383114): ATP synthase subunit O, mitochondrial isoform X1 [K02137]
  ATP5PD (101366435): ATP synthase subunit d, mitochondrial isoform X2 [K02138]
  101369445: ATP synthase subunit d, mitochondrial-like [K02138]
  101376724: ATP synthase subunit d, mitochondrial-like isoform X2 [K02138]
  AXIN1 (101375084): axin-1 [K02157]
  BAD (101375422): bcl2-associated agonist of cell death [K02158]
  BAX (101371652): apoptosis regulator BAX isoform X1 [K02159]
  BCL2 (101372267): apoptosis regulator Bcl-2 [K02161]
  DKK4 (101374763): dickkopf 1/2/4 [K02165]
  DKK2 (101383096): dickkopf 1/2/4 [K02165]
  DKK1 (101385928): dickkopf 1/2/4 [K02165]
  CALM2 (101366685): calmodulin isoform X1 [K02183]
  CALML6 (101370824): calmodulin-like protein 6 [K02183]
  CALM3 (101371788): calmodulin [K02183]
  101372085: calmodulin-A-like [K02183]
  101373722: calmodulin-alpha-like [K02183]
  CALML3 (101376265): calmodulin-like protein 3 [K02183]
  CALML5 (101376564): calmodulin-like protein 5 [K02183]
  CALM1 (101379187): calmodulin isoform X1 [K02183]
  CALML4 (101384567): LOW QUALITY PROTEIN: calmodulin-like protein 4 [K02183]
  101386691: calmodulin-like [K02183]
  CASP3 (101371336): caspase-3 isoform X2 [K02187; EC 3.4.22.56]
  FZD2 (101368846): frizzled-2 [K02235]
  101380146: cytochrome c oxidase subunit 4 isoform 2, mitochondrial [K02263]
  101385433: cytochrome c oxidase subunit 4 isoform 1, mitochondrial [K02263]
  101379645: cytochrome c oxidase subunit 5A, mitochondrial [K02264]
  101378456: cytochrome c oxidase subunit 5B, mitochondrial [K02265]
  101368213: cytochrome c oxidase subunit 6A1, mitochondrial [K02266]
  101370880: cytochrome c oxidase subunit 6A2, mitochondrial [K02266]
  101380265: cytochrome c oxidase subunit 6A1, mitochondrial [K02266]
  101367693: cytochrome c oxidase subunit 6B1-like [K02267]
  101374995: cytochrome c oxidase subunit 6B2 [K02267]
  101378760: cytochrome c oxidase subunit 6B1-like [K02267]
  101383067: cytochrome c oxidase subunit 6B1 [K02267]
  101386797: cytochrome c oxidase subunit 6B1 [K02267]
  101362231: cytochrome c oxidase subunit 6C [K02268]
  101363251: cytochrome c oxidase subunit 6C [K02268]
  101380418: cytochrome c oxidase subunit 6C-like [K02268]
  101381368: cytochrome c oxidase subunit 6C [K02268]
  COX7A2L (101370311): cytochrome c oxidase subunit 7A-related protein, mitochondrial [K02270]
  101375046: cytochrome c oxidase subunit 7A1, mitochondrial [K02270]
  101376242: cytochrome c oxidase subunit 7A2, mitochondrial [K02270]
  101384189: cytochrome c oxidase subunit 7A1, mitochondrial [K02270]
  101370574: cytochrome c oxidase subunit 7B, mitochondrial [K02271]
  101371666: cytochrome c oxidase subunit 7B, mitochondrial-like [K02271]
  101377905: cytochrome c oxidase subunit 7B, mitochondrial isoform X1 [K02271]
  101383837: cytochrome c oxidase subunit 7B2, mitochondrial [K02271]
  101364208: cytochrome c oxidase subunit 7C, mitochondrial [K02272]
  101365445: cytochrome c oxidase subunit 7C, mitochondrial [K02272]
  101382755: cytochrome c oxidase subunit 7C, mitochondrial [K02272]
  101366998: cytochrome c oxidase subunit 8A, mitochondrial-like [K02273]
  101371104: cytochrome c oxidase subunit 8B, mitochondrial-like [K02273]
  101380734: cytochrome c oxidase subunit 8A, mitochondrial [K02273]
  101381439: cytochrome c oxidase subunit 8A, mitochondrial-like [K02273]
  101384211: cytochrome c oxidase subunit 8A, mitochondrial-like [K02273]
  DAXX (101377893): death domain-associated protein 6 isoform X1 [K02308]
  FZD3 (101377153): frizzled-3 [K02329]
  DVL1 (101362760): segment polarity protein dishevelled homolog DVL-1 isoform X1 [K02353]
  DVL2 (101375453): segment polarity protein dishevelled homolog DVL-2 isoform X1 [K02353]
  DVL3 (101380123): segment polarity protein dishevelled homolog DVL-3 isoform X1 [K02353]
  FZD4 (101374073): frizzled-4 [K02354]
  FADD (101385048): FAS-associated death domain protein [K02373]
  FZD8 (101364672): frizzled-8 [K02375]
  FZD5 (101381761): frizzled-5 [K02375]
  FZD6 (101378848): frizzled-6 isoform X1 [K02376]
  FZD7 (101381417): frizzled-7 [K02432]
  FZD1 (101383526): frizzled-1 [K02432]
  NFKB1 (101371488): nuclear factor NF-kappa-B p105 subunit isoform X1 [K02580]
  PRKCA (101386060): protein kinase C alpha type [K02677; EC 2.7.11.13]
  PSMA1 (101369701): proteasome subunit alpha type-1 [K02725; EC 3.4.25.1]
  101383782: LOW QUALITY PROTEIN: proteasome subunit alpha type-1-like [K02725; EC 3.4.25.1]
  PSMA2 (101369658): LOW QUALITY PROTEIN: proteasome subunit alpha type-2 [K02726; EC 3.4.25.1]
  PSMA3 (101375150): proteasome subunit alpha type-3 isoform X1 [K02727; EC 3.4.25.1]
  PSMA4 (101366790): proteasome subunit alpha type-4 [K02728; EC 3.4.25.1]
  PSMA5 (101369446): proteasome subunit alpha type-5 [K02729; EC 3.4.25.1]
  PSMA6 (101384419): proteasome subunit alpha type-6 isoform X1 [K02730; EC 3.4.25.1]
  PSMA7 (101365329): proteasome subunit alpha type-7 isoform X1 [K02731; EC 3.4.25.1]
  PSMA8 (101369559): proteasome subunit alpha type-7-like [K02731; EC 3.4.25.1]
  PSMB1 (101382374): proteasome subunit beta type-1 [K02732; EC 3.4.25.1]
  PSMB2 (101384908): proteasome subunit beta type-2 isoform X1 [K02734; EC 3.4.25.1]
  PSMB3 (101372538): proteasome subunit beta type-3 [K02735; EC 3.4.25.1]
  PSMB4 (101382158): proteasome subunit beta type-4 [K02736; EC 3.4.25.1]
  PSMB5 (101366485): proteasome subunit beta type-5 [K02737; EC 3.4.25.1]
  PSMB6 (101383081): proteasome subunit beta type-6 isoform X1 [K02738; EC 3.4.25.1]
  PSMB7 (101384372): proteasome subunit beta type-7 [K02739; EC 3.4.25.1]
  101367134: GTPase HRas-like [K02833]
  HRAS (101372786): GTPase HRas isoform X1 [K02833]
  FZD9 (101368911): frizzled-9 [K02842]
  FZD10 (101371262): frizzled-10 [K02842]
  UBA52 (101378176): ubiquitin-60S ribosomal protein L40 isoform X2 [K02927]
  RPS27A (101385092): ubiquitin-40S ribosomal protein S27a [K02977]
  PSMD2 (101376165): 26S proteasome non-ATPase regulatory subunit 2 isoform X1 [K03028]
  PSMD4 (101379335): 26S proteasome non-ATPase regulatory subunit 4 [K03029]
  PSMD14 (101379161): 26S proteasome non-ATPase regulatory subunit 14 [K03030]
  PSMD8 (101366941): 26S proteasome non-ATPase regulatory subunit 8 [K03031]
  PSMD1 (101369884): 26S proteasome non-ATPase regulatory subunit 1 isoform X1 [K03032]
  PSMD3 (101386154): 26S proteasome non-ATPase regulatory subunit 3 [K03033]
  PSMD12 (101371659): LOW QUALITY PROTEIN: 26S proteasome non-ATPase regulatory subunit 12 [K03035]
  PSMD11 (101372861): 26S proteasome non-ATPase regulatory subunit 11 [K03036]
  PSMD6 (101377239): 26S proteasome non-ATPase regulatory subunit 6 [K03037]
  PSMD7 (101367701): 26S proteasome non-ATPase regulatory subunit 7 [K03038]
  PSMD13 (101370220): 26S proteasome non-ATPase regulatory subunit 13 [K03039]
  PSMC2 (101383957): 26S protease regulatory subunit 7 [K03061]
  PSMC1 (101378408): 26S protease regulatory subunit 4 isoform X1 [K03062]
  PSMC4 (101376490): 26S protease regulatory subunit 6B isoform X1 [K03063]
  PSMC6 (101381345): 26S protease regulatory subunit 10B isoform X1 [K03064]
  PSMC3 (101374974): 26S protease regulatory subunit 6A isoform X1 [K03065]
  PSMC5 (101372591): 26S protease regulatory subunit 8 isoform X2 [K03066]
  LRP6 (101385538): low-density lipoprotein receptor-related protein 6 isoform X1 [K03068]
  LRP5 (101386248): low-density lipoprotein receptor-related protein 5 [K03068]
  FRAT1 (101365631): proto-oncogene FRAT1 [K03069]
  GSK3B (101365718): glycogen synthase kinase-3 beta isoform X1 [K03083; EC 2.7.11.26]
  FRAT2 (101370444): GSK-3-binding protein FRAT2 [K03096]
  CSNK2A2 (101364264): casein kinase II subunit alpha' [K03097; EC 2.7.11.1]
  CSNK2A1 (101373397): casein kinase II subunit alpha isoform X1 [K03097; EC 2.7.11.1]
  CSNK2B (101371857): casein kinase II subunit beta isoform X1 [K03115]
  TNF (101368209): tumor necrosis factor [K03156]
  TNFRSF1A (101386839): tumor necrosis factor receptor superfamily member 1A [K03158]
  TRAF2 (101371938): TNF receptor-associated factor 2 [K03173; EC 2.3.2.27]
  UBA1 (101370294): ubiquitin-like modifier-activating enzyme 1 [K03178; EC 6.2.1.45]
  WNT1 (101370511): proto-oncogene Wnt-1 [K03209]
  EIF2S1 (101363609): eukaryotic translation initiation factor 2 subunit 1 [K03237]
  CAT (101373932): catalase isoform X1 [K03781; EC 1.11.1.6]
  CAPN2 (101364547): calpain-2 catalytic subunit [K03853; EC 3.4.22.53]
  NDUFS1 (101369334): NADH-ubiquinone oxidoreductase 75 kDa subunit, mitochondrial isoform X1 [K03934; EC 7.1.1.2]
  NDUFS2 (101367772): NADH dehydrogenase [ubiquinone] iron-sulfur protein 2, mitochondrial isoform X1 [K03935; EC 7.1.1.2]
  NDUFS3 (101372668): NADH dehydrogenase [ubiquinone] iron-sulfur protein 3, mitochondrial [K03936; EC 7.1.1.2]
  NDUFS4 (101378518): NADH dehydrogenase [ubiquinone] iron-sulfur protein 4, mitochondrial [K03937]
  NDUFS5 (101368628): NADH dehydrogenase [ubiquinone] iron-sulfur protein 5 [K03938]
  NDUFS6 (101362780): NADH dehydrogenase [ubiquinone] iron-sulfur protein 6, mitochondrial [K03939]
  NDUFS7 (101373411): NADH dehydrogenase [ubiquinone] iron-sulfur protein 7, mitochondrial isoform X1 [K03940; EC 7.1.1.2]
  NDUFS8 (101376384): NADH dehydrogenase [ubiquinone] iron-sulfur protein 8, mitochondrial [K03941; EC 7.1.1.2]
  NDUFV1 (101378216): NADH dehydrogenase [ubiquinone] flavoprotein 1, mitochondrial isoform X1 [K03942; EC 7.1.1.2]
  101372239: NADH dehydrogenase [ubiquinone] flavoprotein 2, mitochondrial-like [K03943; EC 7.1.1.2]
  101376526: NADH dehydrogenase [ubiquinone] flavoprotein 2, mitochondrial-like [K03943; EC 7.1.1.2]
  NDUFV2 (101379479): NADH dehydrogenase [ubiquinone] flavoprotein 2, mitochondrial [K03943; EC 7.1.1.2]
  101380104: NADH dehydrogenase [ubiquinone] flavoprotein 2, mitochondrial-like [K03943; EC 7.1.1.2]
  NDUFV3 (101363344): NADH dehydrogenase [ubiquinone] flavoprotein 3, mitochondrial isoform X1 [K03944]
  NDUFA1 (101365928): NADH dehydrogenase [ubiquinone] 1 alpha subcomplex subunit 1 [K03945]
  101369899: NADH dehydrogenase [ubiquinone] 1 alpha subcomplex subunit 1-like [K03945]
  101385824: NADH dehydrogenase [ubiquinone] 1 alpha subcomplex subunit 1-like [K03945]
  NDUFA2 (101376415): NADH dehydrogenase [ubiquinone] 1 alpha subcomplex subunit 2 [K03946]
  NDUFA3 (101371724): NADH dehydrogenase [ubiquinone] 1 alpha subcomplex subunit 3 [K03947]
  105758207: LOW QUALITY PROTEIN: NADH dehydrogenase [ubiquinone] 1 alpha subcomplex subunit 3-like [K03947]

This pathway is Pathways of neurodegeneration - multiple diseases - Odobenus rosmarus divergens (Pacific walrus).
KEGG pathway oro05022
Class: Human Diseases > Neurodegenerative disease

Neurodegeneration is generally defined as progressive, irreversible loss of neurons, which may affect either the peripheral or central nervous system (CNS). Neurodegenerative diseases (NDs) include highly debilitating illnesses, such as Alzheimer (AD), Parkinson disease (PD), amyotrophic lateral sclerosis, Huntington disease, spinocerebellar ataxias, and prion diseases (PrD). The hallmark event, which is thought to be at the root of these diseases, is the progressive accumulation of misfolded protein aggregates. Major basic processes include abnormal protein dynamics due to deficiency of the ubiquitin-proteosome-autophagy system, oxidative stress and free radical formation, endoplasmic reticulum stress, mitochondrial dysfunction and (secondary) disruptions of axonal transport.
